EMBL GEMs Polaribacter atrinae KACC 17473: Cell Envelope Biosynthesis
Organism: Polaribacter atrinae KACC 17473
117 reactions and 41 genes.
The model file names no subsystems; reactions are grouped by the subsystem or pathway that their identifiers have in BiGG, VMH, KEGG or MetaCyc, so a group may be only a fragment of its pathway.

1. 3-oxoacyl-[acyl-carrier-protein] reductase (n-C4:0) (3OAR40), EC 1.1.1.100
   Acetoacetyl-ACP + H+ + Nicotinamide adenine dinucleotide phosphate - reduced <=> (3R)-3-Hydroxyacyl-[acyl-carrier protein] + Nicotinamide adenine dinucleotide phosphate  (cytosol)
   Genes: WP_068446940.1 or WP_068447841.1 or WP_068448066.1 or WP_068450259.1 or WP_068450595.1

2. 3-hydroxyacyl-[acyl-carrier-protein] dehydratase (n-C4:0) (3HAD40), EC 4.2.1.58
   (3R)-3-Hydroxyacyl-[acyl-carrier protein] => But-2-enoyl-[acyl-carrier protein] + H2O  (cytosol)
   Genes: WP_068448074.1

3. Enoyl-[acyl-carrier-protein] reductase (NADH) (n-C4:0) (EAR40x), EC 2.3.1.-
   But-2-enoyl-[acyl-carrier protein] + H+ + Nicotinamide adenine dinucleotide - reduced => Butyryl-ACP (n-C4:0ACP) + Nicotinamide adenine dinucleotide  (cytosol)
   Genes: WP_068449727.1 or WP_068450163.1

4. 3-oxoacyl-[acyl-carrier-protein] synthase (n-C6:0) (3OAS60), EC 2.3.1.86
   Butyryl-ACP (n-C4:0ACP) + H+ + Malonyl-[acyl-carrier protein] => 3-Oxohexanoyl-[acyl-carrier protein] + Acyl carrier protein + CO2  (cytosol)
   Genes: WP_068447717.1 or WP_068448610.1 or WP_068448734.1

5. 3-oxoacyl-[acyl-carrier-protein] reductase (n-C6:0) (3OAR60), EC 2.3.1.86
   3-Oxohexanoyl-[acyl-carrier protein] + H+ + Nicotinamide adenine dinucleotide phosphate - reduced <=> (R)-3-Hydroxyhexanoyl-[acyl-carrier protein] + Nicotinamide adenine dinucleotide phosphate  (cytosol)
   Genes: WP_068446940.1 or WP_068447841.1 or WP_068448066.1 or WP_068450259.1 or WP_068450595.1

6. 3-hydroxyacyl-[acyl-carrier-protein] dehydratase (n-C6:0) (3HAD60), EC 4.2.1.59
   (R)-3-Hydroxyhexanoyl-[acyl-carrier protein] => H2O + Trans-Hex-2-enoyl-[acyl-carrier protein]  (cytosol)
   Genes: WP_068448074.1

7. Enoyl-[acyl-carrier-protein] reductase (NADH) (n-C6:0) (EAR60x), EC 2.3.1.-
   H+ + Nicotinamide adenine dinucleotide - reduced + Trans-Hex-2-enoyl-[acyl-carrier protein] => Hexanoyl-ACP (n-C6:0ACP) + Nicotinamide adenine dinucleotide  (cytosol)
   Genes: WP_068449727.1 or WP_068450163.1

8. 3-oxoacyl-[acyl-carrier-protein] synthase (n-C8:0) (3OAS80), EC 2.3.1.86
   H+ + Hexanoyl-ACP (n-C6:0ACP) + Malonyl-[acyl-carrier protein] => 3-Oxooctanoyl-[acyl-carrier protein] + Acyl carrier protein + CO2  (cytosol)
   Genes: WP_068447717.1 or WP_068448610.1 or WP_068448734.1

9. 3-oxoacyl-[acyl-carrier-protein] reductase (n-C8:0) (3OAR80), EC 2.3.1.86
   3-Oxooctanoyl-[acyl-carrier protein] + H+ + Nicotinamide adenine dinucleotide phosphate - reduced <=> (R)-3-Hydroxyoctanoyl-[acyl-carrier protein] + Nicotinamide adenine dinucleotide phosphate  (cytosol)
   Genes: WP_068446940.1 or WP_068447841.1 or WP_068448066.1 or WP_068450259.1 or WP_068450595.1

10. 3-hydroxyacyl-[acyl-carrier-protein] dehydratase (n-C8:0) (3HAD80), EC 4.2.1.59
   (R)-3-Hydroxyoctanoyl-[acyl-carrier protein] => H2O + Trans-Oct-2-enoyl-[acyl-carrier protein]  (cytosol)
   Genes: WP_068448074.1

11. Enoyl-[acyl-carrier-protein] reductase (NADH) (n-C8:0) (EAR80x), EC 2.3.1.-
   H+ + Nicotinamide adenine dinucleotide - reduced + Trans-Oct-2-enoyl-[acyl-carrier protein] => Nicotinamide adenine dinucleotide + Octanoyl-ACP (n-C8:0ACP)  (cytosol)
   Genes: WP_068449727.1 or WP_068450163.1

12. 3-oxoacyl-[acyl-carrier-protein] synthase (n-C10:0) (3OAS100), EC 2.3.1.86
   H+ + Malonyl-[acyl-carrier protein] + Octanoyl-ACP (n-C8:0ACP) => 3-Oxodecanoyl-[acyl-carrier protein] + Acyl carrier protein + CO2  (cytosol)
   Genes: WP_068447717.1 or WP_068448610.1 or WP_068448734.1

13. 3-oxoacyl-[acyl-carrier-protein] reductase (n-C10:0) (3OAR100), EC 2.3.1.86
   3-Oxodecanoyl-[acyl-carrier protein] + H+ + Nicotinamide adenine dinucleotide phosphate - reduced <=> (R)-3-Hydroxydecanoyl-[acyl-carrier protein] + Nicotinamide adenine dinucleotide phosphate  (cytosol)
   Genes: WP_068446940.1 or WP_068447841.1 or WP_068448066.1 or WP_068450259.1 or WP_068450595.1

14. 3-hydroxyacyl-[acyl-carrier-protein] dehydratase (n-C10:0) (3HAD100), EC 4.2.1.59
   (R)-3-Hydroxydecanoyl-[acyl-carrier protein] => H2O + Trans-Dec-2-enoyl-[acyl-carrier protein]  (cytosol)
   Genes: WP_068448074.1

15. Enoyl-[acyl-carrier-protein] reductase (NADH) (n-C10:0) (EAR100x), EC 2.3.1.-
   H+ + Nicotinamide adenine dinucleotide - reduced + Trans-Dec-2-enoyl-[acyl-carrier protein] => Decanoyl-ACP (n-C10:0ACP) + Nicotinamide adenine dinucleotide  (cytosol)
   Genes: WP_068449727.1 or WP_068450163.1

16. 3-oxoacyl-[acyl-carrier-protein] synthase (n-C12:0) (3OAS120), EC 2.3.1.86
   Decanoyl-ACP (n-C10:0ACP) + H+ + Malonyl-[acyl-carrier protein] => 3-Oxododecanoyl-[acyl-carrier protein] + Acyl carrier protein + CO2  (cytosol)
   Genes: WP_068447717.1 or WP_068448610.1 or WP_068448734.1

17. 3-oxoacyl-[acyl-carrier-protein] reductase (n-C12:0) (3OAR120), EC 2.3.1.86
   3-Oxododecanoyl-[acyl-carrier protein] + H+ + Nicotinamide adenine dinucleotide phosphate - reduced <=> (R)-3-Hydroxydodecanoyl-[acyl-carrier protein] + Nicotinamide adenine dinucleotide phosphate  (cytosol)
   Genes: WP_068446940.1 or WP_068447841.1 or WP_068448066.1 or WP_068450259.1 or WP_068450595.1

18. 3-hydroxyacyl-[acyl-carrier-protein] dehydratase (n-C12:0) (3HAD120), EC 4.2.1.59
   (R)-3-Hydroxydodecanoyl-[acyl-carrier protein] => H2O + Trans-Dodec-2-enoyl-[acyl-carrier protein]  (cytosol)
   Genes: WP_068448074.1

19. Enoyl-[acyl-carrier-protein] reductase (NADH) (n-C12:0) (EAR120x), EC 2.3.1.-
   H+ + Nicotinamide adenine dinucleotide - reduced + Trans-Dodec-2-enoyl-[acyl-carrier protein] => Dodecanoyl-ACP (n-C12:0ACP) + Nicotinamide adenine dinucleotide  (cytosol)
   Genes: WP_068449727.1 or WP_068450163.1

20. 3-oxoacyl-[acyl-carrier-protein] synthase (n-C14:0) (3OAS140), EC 2.3.1.86
   Dodecanoyl-ACP (n-C12:0ACP) + H+ + Malonyl-[acyl-carrier protein] => 3-Oxotetradecanoyl-[acyl-carrier protein] + Acyl carrier protein + CO2  (cytosol)
   Genes: WP_068447717.1 or WP_068448610.1 or WP_068448734.1

21. 3-oxoacyl-[acyl-carrier-protein] reductase (n-C14:0) (3OAR140), EC 2.3.1.86
   3-Oxotetradecanoyl-[acyl-carrier protein] + H+ + Nicotinamide adenine dinucleotide phosphate - reduced <=> (R)-3-Hydroxytetradecanoyl-[acyl-carrier protein] + Nicotinamide adenine dinucleotide phosphate  (cytosol)
   Genes: WP_068446940.1 or WP_068447841.1 or WP_068448066.1 or WP_068450259.1 or WP_068450595.1

22. 3-hydroxyacyl-[acyl-carrier-protein] dehydratase (n-C14:0) (3HAD140), EC 4.2.1.59
   (R)-3-Hydroxytetradecanoyl-[acyl-carrier protein] => H2O + Trans-Tetradec-2-enoyl-[acyl-carrier protein]  (cytosol)
   Genes: WP_068448074.1

23. Enoyl-[acyl-carrier-protein] reductase (NADH) (n-C14:0) (EAR140x), EC 2.3.1.-
   H+ + Nicotinamide adenine dinucleotide - reduced + Trans-Tetradec-2-enoyl-[acyl-carrier protein] => Myristoyl-ACP (n-C14:0ACP) + Nicotinamide adenine dinucleotide  (cytosol)
   Genes: WP_068449727.1 or WP_068450163.1

24. 3-oxoacyl-[acyl-carrier-protein] synthase (n-C16:0) (3OAS160), EC 2.3.1.86
   H+ + Malonyl-[acyl-carrier protein] + Myristoyl-ACP (n-C14:0ACP) => 3-Oxohexadecanoyl-[acyl-carrier protein] + Acyl carrier protein + CO2  (cytosol)
   Genes: WP_068447717.1 or WP_068448610.1 or WP_068448734.1

25. 3-oxoacyl-[acyl-carrier-protein] reductase (n-C16:0) (3OAR160), EC 2.3.1.86
   3-Oxohexadecanoyl-[acyl-carrier protein] + H+ + Nicotinamide adenine dinucleotide phosphate - reduced <=> R-3-hydroxypalmitoyl-[acyl-carrier protein] + Nicotinamide adenine dinucleotide phosphate  (cytosol)
   Genes: WP_068446940.1 or WP_068447841.1 or WP_068448066.1 or WP_068450259.1 or WP_068450595.1

26. 3-hydroxyacyl-[acyl-carrier-protein] dehydratase (n-C16:0) (3HAD160), EC 4.2.1.59
   R-3-hydroxypalmitoyl-[acyl-carrier protein] => H2O + Trans-Hexadec-2-enoyl-[acyl-carrier protein]  (cytosol)
   Genes: WP_068448074.1

27. Enoyl-[acyl-carrier-protein] reductase (NADH) (n-C16:0) (EAR160x), EC 1.3.1.9
   H+ + Nicotinamide adenine dinucleotide - reduced + Trans-Hexadec-2-enoyl-[acyl-carrier protein] => Nicotinamide adenine dinucleotide + Palmitoyl-ACP (n-C16:0ACP)  (cytosol)
   Genes: WP_068449727.1 or WP_068450163.1

28. 3-oxoacyl-[acyl-carrier-protein] synthase (n-C18:0) (3OAS180), EC 2.3.1.41
   H+ + Malonyl-[acyl-carrier protein] + Palmitoyl-ACP (n-C16:0ACP) => 3-Oxooctadecanoyl-[acyl-carrier protein] + Acyl carrier protein + CO2  (cytosol)
   Genes: WP_068447717.1 or WP_068448610.1 or WP_068448734.1

29. 3-oxoacyl-[acyl-carrier-protein] reductase (n-C18:0) (3OAR180), EC 1.1.1.100
   3-Oxooctadecanoyl-[acyl-carrier protein] + H+ + Nicotinamide adenine dinucleotide phosphate - reduced <=> (R)-3-Hydroxyoctadecanoyl-[acyl-carrier protein] + Nicotinamide adenine dinucleotide phosphate  (cytosol)
   Genes: WP_068446940.1 or WP_068447841.1 or WP_068448066.1 or WP_068450259.1 or WP_068450595.1

30. 3-hydroxyacyl-[acyl-carrier-protein] dehydratase (n-C18:0) (3HAD180), EC 4.2.1.61
   (R)-3-Hydroxyoctadecanoyl-[acyl-carrier protein] => H2O + Trans-octadec-2-enoyl-[acyl-carrier protein]  (cytosol)
   Genes: WP_068448074.1

31. Enoyl-[acyl-carrier-protein] reductase (NADH) (n-C18:0) (EAR180x), EC 1.3.1.9
   H+ + Nicotinamide adenine dinucleotide - reduced + Trans-octadec-2-enoyl-[acyl-carrier protein] => Nicotinamide adenine dinucleotide + Octadecanoyl-ACP (n-C18:0ACP)  (cytosol)
   Genes: WP_068449727.1 or WP_068450163.1

32. Enoyl-[acyl-carrier-protein] reductase (NADPH) (n-C18:0) (EAR180y), EC 1.3.1.10
   H+ + Nicotinamide adenine dinucleotide phosphate - reduced + Trans-octadec-2-enoyl-[acyl-carrier protein] => Nicotinamide adenine dinucleotide phosphate + Octadecanoyl-ACP (n-C18:0ACP)  (cytosol)
   Genes: WP_068450163.1

33. Acyl-[acyl-carrier-protein] synthetase (n-C14:0) (AACPS1), EC 6.2.1.20
   Acyl carrier protein + ATP + Tetradecanoate (n-C14:0) => AMP + Myristoyl-ACP (n-C14:0ACP) + Diphosphate  (cytosol)
   Genes: WP_068449474.1

34. Fatty-acyl-ACP hydrolase (FA140ACPHi), EC 3.1.2.14
   H2O + Myristoyl-ACP (n-C14:0ACP) => Acyl carrier protein + H+ + Tetradecanoate (n-C14:0)  (cytosol)
   Genes: WP_068450121.1

35. Acyl-[acyl-carrier-protein] synthetase  (n-C14:1) (AACPS2), EC 6.2.1.20
   Acyl carrier protein + ATP + Tetradecenoate (n-C14:1) => AMP + Diphosphate + Cis-tetradec-7-enoyl-[acyl-carrier protein] (n-C14:1)  (cytosol)
   Genes: WP_068449474.1

36. 3-oxoacyl-[acyl-carrier-protein] synthase (n-C16:1) (3OAS161), EC 2.3.1.41
   H+ + Malonyl-[acyl-carrier protein] + Cis-tetradec-7-enoyl-[acyl-carrier protein] (n-C14:1) => 3-oxo-cis-palm-9-eoyl-[acyl-carrier protein] + Acyl carrier protein + CO2  (cytosol)
   Genes: WP_068447717.1 or WP_068448610.1 or WP_068448734.1

37. 3-oxoacyl-[acyl-carrier-protein] reductase (n-C16:1) (3OAR161), EC 1.1.1.100
   3-oxo-cis-palm-9-eoyl-[acyl-carrier protein] + H+ + Nicotinamide adenine dinucleotide phosphate - reduced => (R)-3-hydroxy-cis-palm-9-eoyl-[acyl-carrier protein] + Nicotinamide adenine dinucleotide phosphate  (cytosol)
   Genes: WP_068446940.1 or WP_068447841.1 or WP_068448066.1 or WP_068450259.1 or WP_068450595.1

38. 3-hydroxyacyl-[acyl-carrier-protein] dehydratase (n-C16:1) (3HAD161), EC 4.2.1.61
   (R)-3-hydroxy-cis-palm-9-eoyl-[acyl-carrier protein] => H2O + Trans-3-cis-9-palmitoleoyl-[acyl-carrier protein]  (cytosol)
   Genes: WP_068448074.1

39. Enoyl-[acyl-carrier-protein] reductase (NADH) (n-C16:1) (EAR161x), EC 1.3.1.9
   H+ + Nicotinamide adenine dinucleotide - reduced + Trans-3-cis-9-palmitoleoyl-[acyl-carrier protein] => Cis-hexadec-9-enoyl-[acyl-carrier protein] (n-C16:1) + Nicotinamide adenine dinucleotide  (cytosol)
   Genes: WP_068449727.1 or WP_068450163.1

40. 3-oxoacyl-[acyl-carrier-protein] synthase (n-C18:1) (3OAS181), EC 2.3.1.179
   H+ + Cis-hexadec-9-enoyl-[acyl-carrier protein] (n-C16:1) + Malonyl-[acyl-carrier protein] => 3-oxo-cis-vacc-11-enoyl-[acyl-carrier protein] + Acyl carrier protein + CO2  (cytosol)
   Genes: WP_068447717.1 or WP_068448610.1 or WP_068448734.1

41. 3-oxoacyl-[acyl-carrier-protein] reductase (n-C18:1) (3OAR181), EC 1.1.1.100
   3-oxo-cis-vacc-11-enoyl-[acyl-carrier protein] + H+ + Nicotinamide adenine dinucleotide phosphate - reduced => (R)-3-hydroxy-cis-vacc-11-enoyl-[acyl-carrier protein] + Nicotinamide adenine dinucleotide phosphate  (cytosol)
   Genes: WP_068446940.1 or WP_068447841.1 or WP_068448066.1 or WP_068450259.1 or WP_068450595.1

42. 3-hydroxyacyl-[acyl-carrier-protein] dehydratase (n-C18:1) (3HAD181), EC 4.2.1.61
   (R)-3-hydroxy-cis-vacc-11-enoyl-[acyl-carrier protein] => H2O + Trans-3-cis-11-vacceoyl-[acyl-carrier protein]  (cytosol)
   Genes: WP_068448074.1

43. Enoyl-[acyl-carrier-protein] reductase (NADH) (n-C18:1) (EAR181x), EC 1.3.1.9
   H+ + Nicotinamide adenine dinucleotide - reduced + Trans-3-cis-11-vacceoyl-[acyl-carrier protein] => Nicotinamide adenine dinucleotide + Cis-octadec-11-enoyl-[acyl-carrier protein] (n-C18:1)  (cytosol)
   Genes: WP_068449727.1 or WP_068450163.1

44. Enoyl-[acyl-carrier-protein] reductase (NADPH) (n-C18:1) (EAR181y), EC 1.3.1.10
   H+ + Nicotinamide adenine dinucleotide phosphate - reduced + Trans-3-cis-11-vacceoyl-[acyl-carrier protein] => Nicotinamide adenine dinucleotide phosphate + Cis-octadec-11-enoyl-[acyl-carrier protein] (n-C18:1)  (cytosol)
   Genes: WP_068450163.1

45. Acyl-[acyl-carrier-protein] synthetase  (n-C16:0) (AACPS3), EC 6.2.1.20
   Acyl carrier protein + ATP + Hexadecanoate (n-C16:0) => AMP + Palmitoyl-ACP (n-C16:0ACP) + Diphosphate  (cytosol)
   Genes: WP_068449474.1

46. Fatty-acyl-ACP hydrolase (FA160ACPHi), EC 3.1.2.14
   H2O + Palmitoyl-ACP (n-C16:0ACP) => Acyl carrier protein + H+ + Hexadecanoate (n-C16:0)  (cytosol)
   Genes: WP_068450121.1

47. Acyl-[acyl-carrier-protein] synthetase  (n-C16:1) (AACPS4)
   Acyl carrier protein + ATP + Hexadecenoate (n-C16:1) => AMP + Cis-hexadec-9-enoyl-[acyl-carrier protein] (n-C16:1) + Diphosphate  (cytosol)
   Genes: WP_068449474.1

48. Fatty-acyl-ACP hydrolase (FA161ACPHi), EC 3.1.2.14
   H2O + Cis-hexadec-9-enoyl-[acyl-carrier protein] (n-C16:1) => Acyl carrier protein + H+ + Hexadecenoate (n-C16:1)  (cytosol)
   Genes: WP_068450121.1

49. Acyl-[acyl-carrier-protein] synthetase  (n-C18:1) (AACPS5)
   Acyl carrier protein + ATP + Octadecenoate (n-C18:1) => AMP + Cis-octadec-11-enoyl-[acyl-carrier protein] (n-C18:1) + Diphosphate  (cytosol)
   Genes: WP_068449474.1

50. Acyl-[acyl-carrier-protein] synthetase  (n-C18:0) (AACPS6), EC 6.2.1.20
   Acyl carrier protein + ATP + Octadecanoate (n-C18:0) => AMP + Octadecanoyl-ACP (n-C18:0ACP) + Diphosphate  (cytosol)
   Genes: WP_068449474.1

51. Acyl-[acyl-carrier-protein] synthetase  (n-C12:0) (AACPS7), EC 6.2.1.
   Acyl carrier protein + ATP + Dodecanoate (n-C12:0) => AMP + Dodecanoyl-ACP (n-C12:0ACP) + Diphosphate  (cytosol)
   Genes: WP_068449474.1

52. Fatty-acyl-ACP hydrolase (FA120ACPHi), EC 3.1.2.21
   Dodecanoyl-ACP (n-C12:0ACP) + H2O => Acyl carrier protein + Dodecanoate (n-C12:0) + H+  (cytosol)
   Genes: WP_068450121.1

53. Acyl-[acyl-carrier-protein] synthetase  (n-C10:0) (AACPS8), EC 6.2.1.20
   Acyl carrier protein + ATP + Decanoate (n-C10:0) => AMP + Decanoyl-ACP (n-C10:0ACP) + Diphosphate  (cytosol)
   Genes: WP_068449474.1

54. Fatty-acyl-ACP hydrolase (FA100ACPHi), EC 3.1.2.21
   Decanoyl-ACP (n-C10:0ACP) + H2O => Acyl carrier protein + Decanoate (n-C10:0) + H+  (cytosol)
   Genes: WP_068450121.1

55. Acyl-[acyl-carrier-protein] synthetase  (n-C8:0) (AACPS9), EC 6.2.1.
   Acyl carrier protein + ATP + Octanoate (n-C8:0) => AMP + Octanoyl-ACP (n-C8:0ACP) + Diphosphate  (cytosol)
   Genes: WP_068449474.1

56. Fatty-acyl-ACP hydrolase (FA80ACPHi), EC 3.1.2.21
   H2O + Octanoyl-ACP (n-C8:0ACP) => Acyl carrier protein + H+ + Octanoate (n-C8:0)  (cytosol)
   Genes: WP_068450121.1

57. Enoyl-[acyl-carrier-protein] reductase (NADPH) (n-C16:1) (EAR161y), EC 1.3.1.10
   H+ + Nicotinamide adenine dinucleotide phosphate - reduced + Trans-3-cis-9-palmitoleoyl-[acyl-carrier protein] => Cis-hexadec-9-enoyl-[acyl-carrier protein] (n-C16:1) + Nicotinamide adenine dinucleotide phosphate  (cytosol)
   Genes: WP_068450163.1

58. Fatty-acyl-ACP hydrolase (FA141ACPHi), EC 3.1.2.14
   H2O + Cis-tetradec-7-enoyl-[acyl-carrier protein] (n-C14:1) => Acyl carrier protein + H+ + Tetradecenoate (n-C14:1)  (cytosol)
   Genes: WP_068450121.1

59. Enoyl-[acyl-carrier-protein] reductase (NADPH) (n-C16:0) (EAR160y), EC 1.3.1.10
   H+ + Nicotinamide adenine dinucleotide phosphate - reduced + Trans-Hexadec-2-enoyl-[acyl-carrier protein] => Nicotinamide adenine dinucleotide phosphate + Palmitoyl-ACP (n-C16:0ACP)  (cytosol)
   Genes: WP_068450163.1

60. Enoyl-[acyl-carrier-protein] reductase (NADPH) (n-C14:0) (EAR140y), EC 2.3.1.86
   H+ + Nicotinamide adenine dinucleotide phosphate - reduced + Trans-Tetradec-2-enoyl-[acyl-carrier protein] => Myristoyl-ACP (n-C14:0ACP) + Nicotinamide adenine dinucleotide phosphate  (cytosol)
   Genes: WP_068450163.1

61. Enoyl-[acyl-carrier-protein] reductase (NADPH) (n-C12:0) (EAR120y), EC 2.3.1.86
   H+ + Nicotinamide adenine dinucleotide phosphate - reduced + Trans-Dodec-2-enoyl-[acyl-carrier protein] => Dodecanoyl-ACP (n-C12:0ACP) + Nicotinamide adenine dinucleotide phosphate  (cytosol)
   Genes: WP_068450163.1

62. Enoyl-[acyl-carrier-protein] reductase (NADPH) (n-C10:0) (EAR100y), EC 2.3.1.86
   H+ + Nicotinamide adenine dinucleotide phosphate - reduced + Trans-Dec-2-enoyl-[acyl-carrier protein] => Decanoyl-ACP (n-C10:0ACP) + Nicotinamide adenine dinucleotide phosphate  (cytosol)
   Genes: WP_068450163.1

63. Trans-2-decenoyl-ACP isomerase (T2DECAI)
   Trans-Dec-2-enoyl-[acyl-carrier protein] <=> Cis-dec-3-enoyl-[acyl-carrier protein] (n-C10:1)  (cytosol)
   Genes: WP_068448074.1

64. 3-oxoacyl-[acyl-carrier-protein] synthase (n-C12:1) (3OAS121), EC 2.3.1.41
   Cis-dec-3-enoyl-[acyl-carrier protein] (n-C10:1) + H+ + Malonyl-[acyl-carrier protein] => 3-oxo-cis-dodec-5-enoyl-[acyl-carrier protein] + Acyl carrier protein + CO2  (cytosol)
   Genes: WP_068447717.1 or WP_068448610.1 or WP_068448734.1

65. 3-oxoacyl-[acyl-carrier-protein] reductase (n-C12:1) (3OAR121), EC 1.1.1.100
   3-oxo-cis-dodec-5-enoyl-[acyl-carrier protein] + H+ + Nicotinamide adenine dinucleotide phosphate - reduced => (R)-3-hydroxy-cis-dodec-5-enoyl-[acyl-carrier protein] + Nicotinamide adenine dinucleotide phosphate  (cytosol)
   Genes: WP_068446940.1 or WP_068447841.1 or WP_068448066.1 or WP_068450259.1 or WP_068450595.1

66. 3-hydroxyacyl-[acyl-carrier-protein] dehydratase (n-C12:1) (3HAD121), EC 4.2.1.61
   (R)-3-hydroxy-cis-dodec-5-enoyl-[acyl-carrier protein] => H2O + Trans-3-cis-5-dodecenoyl-[acyl-carrier protein]  (cytosol)
   Genes: WP_068448074.1

67. Enoyl-[acyl-carrier-protein] reductase (NADH) (n-C12:1) (EAR121x), EC 1.3.1.9
   H+ + Nicotinamide adenine dinucleotide - reduced + Trans-3-cis-5-dodecenoyl-[acyl-carrier protein] => Cis-dodec-5-enoyl-[acyl-carrier protein] (n-C12:1) + Nicotinamide adenine dinucleotide  (cytosol)
   Genes: WP_068449727.1 or WP_068450163.1

68. 3-oxoacyl-[acyl-carrier-protein] synthase (n-C14:1) (3OAS141), EC 2.3.1.41
   Cis-dodec-5-enoyl-[acyl-carrier protein] (n-C12:1) + H+ + Malonyl-[acyl-carrier protein] => 3-oxo-cis-myristol-7-eoyl-[acyl-carrier protein] + Acyl carrier protein + CO2  (cytosol)
   Genes: WP_068447717.1 or WP_068448610.1 or WP_068448734.1

69. 3-oxoacyl-[acyl-carrier-protein] reductase (n-C14:1) (3OAR141), EC 1.1.1.100
   3-oxo-cis-myristol-7-eoyl-[acyl-carrier protein] + H+ + Nicotinamide adenine dinucleotide phosphate - reduced => (R)-3-hydroxy-cis-myristol-7-eoyl-[acyl-carrier protein] + Nicotinamide adenine dinucleotide phosphate  (cytosol)
   Genes: WP_068446940.1 or WP_068447841.1 or WP_068448066.1 or WP_068450259.1 or WP_068450595.1

70. 3-hydroxyacyl-[acyl-carrier-protein] dehydratase (n-C14:1) (3HAD141), EC 4.2.1.61
   (R)-3-hydroxy-cis-myristol-7-eoyl-[acyl-carrier protein] => H2O + Trans-3-cis-7-myristoleoyl-[acyl-carrier protein]  (cytosol)
   Genes: WP_068448074.1

71. Enoyl-[acyl-carrier-protein] reductase (NADH) (n-C14:1) (EAR141x), EC 1.3.1.9
   H+ + Nicotinamide adenine dinucleotide - reduced + Trans-3-cis-7-myristoleoyl-[acyl-carrier protein] => Nicotinamide adenine dinucleotide + Cis-tetradec-7-enoyl-[acyl-carrier protein] (n-C14:1)  (cytosol)
   Genes: WP_068449727.1 or WP_068450163.1

72. Enoyl-[acyl-carrier-protein] reductase (NADPH) (n-C14:1) (EAR141y), EC 1.3.1.10
   H+ + Nicotinamide adenine dinucleotide phosphate - reduced + Trans-3-cis-7-myristoleoyl-[acyl-carrier protein] => Nicotinamide adenine dinucleotide phosphate + Cis-tetradec-7-enoyl-[acyl-carrier protein] (n-C14:1)  (cytosol)
   Genes: WP_068450163.1

73. Enoyl-[acyl-carrier-protein] reductase (NADPH) (n-C12:1) (EAR121y), EC 1.3.1.10
   H+ + Nicotinamide adenine dinucleotide phosphate - reduced + Trans-3-cis-5-dodecenoyl-[acyl-carrier protein] => Cis-dodec-5-enoyl-[acyl-carrier protein] (n-C12:1) + Nicotinamide adenine dinucleotide phosphate  (cytosol)
   Genes: WP_068450163.1

74. Enoyl-[acyl-carrier-protein] reductase (NADPH) (n-C8:0) (EAR80y), EC 2.3.1.86
   H+ + Nicotinamide adenine dinucleotide phosphate - reduced + Trans-Oct-2-enoyl-[acyl-carrier protein] => Nicotinamide adenine dinucleotide phosphate + Octanoyl-ACP (n-C8:0ACP)  (cytosol)
   Genes: WP_068450163.1

75. Enoyl-[acyl-carrier-protein] reductase (NADPH) (n-C6:0) (EAR60y), EC 2.3.1.86
   H+ + Nicotinamide adenine dinucleotide phosphate - reduced + Trans-Hex-2-enoyl-[acyl-carrier protein] => Hexanoyl-ACP (n-C6:0ACP) + Nicotinamide adenine dinucleotide phosphate  (cytosol)
   Genes: WP_068450163.1

76. Enoyl-[acyl-carrier-protein] reductase (NADPH) (n-C4:0) (EAR40y), EC 2.3.1.86
   But-2-enoyl-[acyl-carrier protein] + H+ + Nicotinamide adenine dinucleotide phosphate - reduced => Butyryl-ACP (n-C4:0ACP) + Nicotinamide adenine dinucleotide phosphate  (cytosol)
   Genes: WP_068450163.1

77. D-alanine-D-alanine ligase (reversible) (ALAALAr), EC 6.3.2.4
   2 D-Alanine + ATP <=> ADP + D-Alanyl-D-alanine + H+ + Phosphate  (cytosol)
   Genes: WP_068450660.1

78. UDP-N-acetylmuramoyl-L-alanyl-D-glutamyl-meso-2,6-diaminopimeloyl-D-alanyl-D-alanine synthetase (UGMDDS), EC 6.3.2.10
   D-Alanyl-D-alanine + ATP + UDP-N-acetylmuramoyl-L-alanyl-D-gamma-glutamyl-meso-2,6-diaminopimelate => ADP + H+ + Phosphate + UDP-N-acetylmuramoyl-L-alanyl-D-glutamyl-meso-2,6-diaminopimeloyl-D-alanyl-D-alanine  (cytosol)
   Genes: WP_068448616.1

79. Phospho-N-acetylmuramoyl-pentapeptide-transferase (meso-2,6-diaminopimelate) (PAPPT3), EC 2.7.8.13
   Undecaprenyl phosphate + UDP-N-acetylmuramoyl-L-alanyl-D-glutamyl-meso-2,6-diaminopimeloyl-D-alanyl-D-alanine => Undecaprenyl-diphospho-N-acetylmuramoyl-L-alanyl-D-glutamyl-meso-2,6-diaminopimeloyl-D-alanyl-D-alanine + UMP  (cytosol)
   Genes: WP_068449619.1

80. UDP-N-acetylglucosamine-N-acetylmuramyl-(pentapeptide)pyrophosphoryl-undecaprenol N-acetylglucosamine transferase (UAGPT3), EC 2.4.1.227
   UDP-N-acetyl-D-glucosamine + Undecaprenyl-diphospho-N-acetylmuramoyl-L-alanyl-D-glutamyl-meso-2,6-diaminopimeloyl-D-alanyl-D-alanine => H+ + Undecaprenyl-diphospho-N-acetylmuramoyl-(N-acetylglucosamine)-L-ala-D-glu-meso-2,6-diaminopimeloyl-D-ala-D-ala + UDP  (cytosol)
   Genes: WP_068449622.1

81. Fatty-acid-CoA thioesterase (decanoate) (FACOAE100), EC 3.1.2.2
   Decanoyl-CoA (n-C10:0CoA) + H2O => Coenzyme A + Decanoate (n-C10:0) + H+  (cytosol)
   Genes: WP_068447247.1

82. Fatty-acid-CoA thioesterase (dodecanoate) (FACOAE120), EC 3.1.2.2
   Dodecanoyl-CoA (n-C12:0CoA) + H2O => Coenzyme A + Dodecanoate (n-C12:0) + H+  (cytosol)
   Genes: WP_068447247.1

83. Fatty-acid-CoA thioesterase (tetradecanoate) (FACOAE140), EC 3.1.2.2
   H2O + Tetradecanoyl-CoA (n-C14:0CoA) => Coenzyme A + H+ + Tetradecanoate (n-C14:0)  (cytosol)
   Genes: WP_068447247.1 or WP_068449775.1

84. Fatty-acid-CoA thioesterase (hexadecanoate) (FACOAE160), EC 3.1.2.22
   H2O + Palmitoyl-CoA (n-C16:0CoA) => Coenzyme A + H+ + Hexadecanoate (n-C16:0)  (cytosol)
   Genes: WP_068447247.1 or WP_068449775.1

85. Fatty-acid-CoA thioesterase (hexanoate) (FACOAE60)
   H2O + Hexanoyl-CoA (n-C6:0CoA) => Coenzyme A + H+ + Hexanoate (n-C6:0)  (cytosol)
   Genes: WP_068447247.1

86. Fatty-acid-CoA thioesterase (octanoate) (FACOAE80)
   H2O + Octanoyl-CoA (n-C8:0CoA) => Coenzyme A + H+ + Octanoate (n-C8:0)  (cytosol)
   Genes: WP_068447247.1

87. Fatty-acid-CoA ligase (tetradecenoate transport via vectoral Co-A coupling) (FACOAL141t2pp)
   ATP [cytosol] + Coenzyme A [cytosol] + H+ [periplasm] + Tetradecenoate (n-C14:1) [periplasm] => AMP [cytosol] + H+ [cytosol] + Diphosphate [cytosol] + Tetradecenoyl-CoA (n-C14:1CoA) [cytosol]

88. Fatty-acid-CoA thioesterase (tetradecenoate) (FACOAE141)
   H2O + Tetradecenoyl-CoA (n-C14:1CoA) => Coenzyme A + H+ + Tetradecenoate (n-C14:1)  (cytosol)
   Genes: WP_068447247.1

89. Fatty-acid-CoA ligase (hexadecenoate transport via vectoral Co-A coupling) (FACOAL161t2pp)
   ATP [cytosol] + Coenzyme A [cytosol] + H+ [periplasm] + Hexadecenoate (n-C16:1) [periplasm] => AMP [cytosol] + H+ [cytosol] + Hexadecenoyl-CoA (n-C16:1CoA) [cytosol] + Diphosphate [cytosol]

90. Fatty-acid-CoA thioesterase (hexadecenoate) (FACOAE161)
   H2O + Hexadecenoyl-CoA (n-C16:1CoA) => Coenzyme A + H+ + Hexadecenoate (n-C16:1)  (cytosol)
   Genes: WP_068447247.1 or WP_068449775.1

91. Fatty-acid-CoA ligase (octadecanoate transport via vectoral Co-A coupling) (FACOAL180t2pp)
   ATP [cytosol] + Coenzyme A [cytosol] + H+ [periplasm] + Octadecanoate (n-C18:0) [periplasm] => AMP [cytosol] + H+ [cytosol] + Diphosphate [cytosol] + Stearoyl-CoA (n-C18:0CoA) [cytosol]

92. Fatty-acid-CoA thioesterase (octadecanoate) (FACOAE180), EC 3.1.2.2
   H2O + Stearoyl-CoA (n-C18:0CoA) => Coenzyme A + H+ + Octadecanoate (n-C18:0)  (cytosol)
   Genes: WP_068447247.1

93. Fatty-acid-CoA ligase (octadecenoate transport via vectoral Co-A coupling) (FACOAL181t2pp)
   ATP [cytosol] + Coenzyme A [cytosol] + H+ [periplasm] + Octadecenoate (n-C18:1) [periplasm] => AMP [cytosol] + H+ [cytosol] + Octadecenoyl-CoA (n-C18:1CoA) [cytosol] + Diphosphate [cytosol]

94. Fatty-acid-CoA thioesterase (octadecenoate) (FACOAE181)
   H2O + Octadecenoyl-CoA (n-C18:1CoA) => Coenzyme A + H+ + Octadecenoate (n-C18:1)  (cytosol)
   Genes: WP_068447247.1

95. Alpha-D-glucose cytidylyltransferase (G1PCTYT), EC 2.7.7.33
   CTP + D-Glucose 1-phosphate + H+ <=> Diphosphate + CDP-glucose  (cytosol)

96. CDP glucose 4 6 dehydratase (CDPGLC46DH), EC 4.2.1.45
   CDP-glucose => H2O + CDP-4-dehydro-6-deoxy-D-glucose  (cytosol)

97. CDP 4 dehydro 6 deoxyglucose reductase (CDP4D6DGLCRx)
   H+ + Nicotinamide adenine dinucleotide - reduced + CDP-4-dehydro-6-deoxy-D-glucose => H2O + Nicotinamide adenine dinucleotide + CDP-4-dehydro-3-6-dideoxy-D-glucose  (cytosol)

98. CDP abequose synthase (CDPABEQS)
   H+ + Nicotinamide adenine dinucleotide - reduced + CDP-4-dehydro-3-6-dideoxy-D-glucose => Nicotinamide adenine dinucleotide + CDP-abequose  (cytosol)

99. Glucose-1-phosphate thymidylyltransferase (G1PTT), EC 2.7.7.24
   DTTP + D-Glucose 1-phosphate + H+ => DTDPglucose + Diphosphate  (cytosol)
   Genes: WP_068447159.1 or WP_068448457.1

100. DTDPglucose 4,6-dehydratase (TDPGDH), EC 4.2.1.46
   DTDPglucose => DTDP-4-dehydro-6-deoxy-D-glucose + H2O  (cytosol)
   Genes: WP_068447161.1 or WP_068448455.1 or WP_068450694.1

101. DTDP-4-dehydrorhamnose 3,5-epimerase (TDPDRE), EC 5.1.3.13
   DTDP-4-dehydro-6-deoxy-D-glucose => DTDP-4-dehydro-6-deoxy-L-mannose  (cytosol)
   Genes: WP_068447157.1

102. DTDP-4-dehydrorhamnose reductase (TDPDRR), EC 1.1.1.133
   DTDP-4-dehydro-6-deoxy-L-mannose + H+ + Nicotinamide adenine dinucleotide phosphate - reduced => DTDP-L-rhamnose + Nicotinamide adenine dinucleotide phosphate  (cytosol)
   Genes: WP_068450810.1

103. UTP-glucose-1-phosphate uridylyltransferase (irreversible) (GALUi), EC 2.7.7.9
   D-Glucose 1-phosphate + H+ + UTP => Diphosphate + UDPglucose  (cytosol)
   Genes: WP_068447124.1

104. UDPglucose 6-dehydrogenase (UDPGD), EC 1.1.1.22
   H2O + 2 Nicotinamide adenine dinucleotide + UDPglucose => 3 H+ + 2 Nicotinamide adenine dinucleotide - reduced + UDP-D-glucuronate  (cytosol)
   Genes: WP_068448635.1

105. Glutamine-fructose-6-phosphate transaminase (GF6PTA), EC 2.6.1.16
   D-Fructose 6-phosphate + L-Glutamine => D-Glucosamine 6-phosphate + L-Glutamate  (cytosol)
   Genes: WP_068447437.1

106. Glutamate racemase (GLUR), EC 5.1.1.3
   D-Glutamate <=> L-Glutamate  (cytosol)
   Genes: WP_068450357.1

107. Mannose-1-phosphate guanylyltransferase (GDP) (MAN1PT2), EC 2.7.7.22
   GDP + H+ + D-Mannose 1-phosphate => GDP-D-mannose + Phosphate  (cytosol)

108. O-antigen Acetyl-Transferase (OACT)
   Acetyl-CoA + Undecaprenyl diphosphate galactose-rhamnose-mannose-abequose => Coenzyme A + Undecaprenyl diphosphate galactose-rhamnose-mannose-abequose-acetyl  (cytosol)

109. UDP-N-acetylglucosamine diphosphorylase (UAGDP), EC 2.7.7.23
   N-Acetyl-D-glucosamine 1-phosphate + H+ + UTP => Diphosphate + UDP-N-acetyl-D-glucosamine  (cytosol)
   Genes: WP_068447478.1 or WP_068449776.1 or WP_068449785.1

110. UDP-N-acetylglucosamine 1-carboxyvinyltransferase (UAGCVT), EC 2.5.1.7
   Phosphoenolpyruvate + UDP-N-acetyl-D-glucosamine => Phosphate + UDP-N-acetyl-3-O-(1-carboxyvinyl)-D-glucosamine  (cytosol)
   Genes: WP_068452520.1

111. UDP-N-acetylenolpyruvoylglucosamine reductase (UAPGR), EC 1.3.1.98
   H+ + Nicotinamide adenine dinucleotide phosphate - reduced + UDP-N-acetyl-3-O-(1-carboxyvinyl)-D-glucosamine => Nicotinamide adenine dinucleotide phosphate + UDP-N-acetylmuramate  (cytosol)
   Genes: WP_068449759.1

112. UDP-N-acetylmuramoyl-L-alanine synthetase (UAMAS), EC 6.3.2.8
   L-Alanine + ATP + UDP-N-acetylmuramate => ADP + H+ + Phosphate + UDP-N-acetylmuramoyl-L-alanine  (cytosol)
   Genes: WP_068449623.1 or WP_068451443.1

113. UDP-N-acetylmuramoyl-L-alanyl-D-glutamate synthetase (UAMAGS), EC 6.3.2.9
   ATP + D-Glutamate + UDP-N-acetylmuramoyl-L-alanine => ADP + H+ + Phosphate + UDP-N-acetylmuramoyl-L-alanyl-D-glutamate  (cytosol)
   Genes: WP_068449620.1

114. UDP-N-acetylmuramoyl-L-alanyl-D-glutamyl-meso-2,6-diaminopimelate synthetase (UAAGDS), EC 6.3.2.13
   Meso-2,6-Diaminoheptanedioate + ATP + UDP-N-acetylmuramoyl-L-alanyl-D-glutamate => ADP + H+ + Phosphate + UDP-N-acetylmuramoyl-L-alanyl-D-gamma-glutamyl-meso-2,6-diaminopimelate  (cytosol)
   Genes: WP_068449618.1

115. Undecaprenyl-diphosphatase (UDCPDP)
   H2O + Undecaprenyl diphosphate => H+ + Phosphate + Undecaprenyl phosphate  (cytosol)
   Genes: WP_068447078.1

116. Undecaprenyl phosphate 4-amino-4-deoxy L-arabinose synthase (UPLA4NT)
   Undecaprenyl phosphate + Uridine 5''-diphospho-{beta}-4-deoxy-4-amino-L-arabinose => Undecaprenyl phosphate-4-amino-4-deoxy-L-arabinose + UDP  (cytosol)
   Genes: WP_068450255.1

117. Undecaprenyl-diphosphatase (periplasm) (UDCPDPex)
   H2O + Undecaprenyl diphosphate => H+ + Phosphate + Undecaprenyl phosphate  (extracellular space)
   Genes: WP_068447078.1